MapMan bin: Cell cycle organisation > cell cycle control > regulation > MuvB/DREAM regulatory complexes > E2F-DP dimer > component DPa/b
Species: Tarenaya hassleriana
Database: MapMan bin assignment (PLAZA 5.0)
Identifier: 13.1.2.1.4.2
Parent bin: Cell cycle organisation > cell cycle control > regulation > MuvB/DREAM regulatory complexes > E2F-DP dimer

Genes assigned to this bin (4):
- THA.LOC104816281
- THA.LOC104816350
- THA.LOC104823257
- THA.LOC104826915
